# Phytohormone action > auxin > biosynthesis

Organism: Triticum turgidum
Source: MapMan bin assignment (PLAZA 5.0)

Phytohormone action > auxin > biosynthesis > indole-3-pyruvic acid (IPyA) pathway (51):
TRITD1Av1G049300, TRITD1Av1G049500, TRITD1Av1G149730, TRITD1Bv1G058280, TRITD2Av1G002720, TRITD2Av1G280710, TRITD2Av1G288330, TRITD2Av1G288350, TRITD2Av1G288360, TRITD2Av1G288400, TRITD2Av1G288520, TRITD2Bv1G003180, TRITD2Bv1G246320, TRITD2Bv1G257170, TRITD2Bv1G257220, TRITD2Bv1G257290, TRITD2Bv1G258500, TRITD2Bv1G258520, TRITD2Bv1G258850, TRITD3Av1G027200, TRITD3Av1G060510, TRITD3Av1G154630, TRITD3Av1G184580, TRITD3Bv1G031000, TRITD3Bv1G067170,
TRITD3Bv1G136170, TRITD3Bv1G166810, TRITD4Av1G205990, TRITD4Av1G211180, TRITD4Av1G240500, TRITD4Av1G240510, TRITD4Av1G240570, TRITD4Av1G240580, TRITD4Av1G240590, TRITD4Av1G240650, TRITD4Av1G240760, TRITD4Bv1G165940, TRITD5Av1G060570, TRITD5Av1G141180, TRITD5Bv1G130230, TRITD5Bv1G249210, TRITD5Bv1G252550, TRITD6Bv1G006160, TRITD7Av1G016810, TRITD7Av1G020620, TRITD7Av1G020650, TRITD7Av1G020890, TRITD7Av1G020900, TRITD7Av1G020940, TRITD7Av1G057860,
TRITD7Bv1G001470

Phytohormone action > auxin > biosynthesis > indole-3-acetamide (IAM) pathway (3):
TRITD2Av1G295370 TRITD2Bv1G259450 TRITD2Bv1G265440

Identifier: 11.2.1
Parent bin: Phytohormone action > auxin
Child terms with annotated genes: Phytohormone action > auxin > biosynthesis > indole-3-pyruvic acid (IPyA) pathway (51); Phytohormone action > auxin > biosynthesis > indole-3-acetamide (IAM) pathway (3)
